Organism: Phyllobacterium sophorae. Proteins placed by automatic annotation (unreviewed entries).

Sub-pathway: carbamoyl phosphate from L-arginine
Step 1 of 2: arginine deiminase (EC 3.5.3.6). Genes: arcA (CU103_28315, A0A2P7ATD2), arcA (CU103_27335, A0A2P7AXP3)
  L-arginine + H2O = L-citrulline + NH4(+) [RHEA:19597]

Pathway: L-arginine degradation via ADI pathway (amino-acid degradation) in Phyllobacterium sophorae.
